Organism: Homo sapiens

Components:
- FGF10 (Fibroblast growth factor 10, UniProt O15520)
- ITIH2 (Inter-alpha-trypsin inhibitor heavy chain H2, UniProt P19823)

hu.MAP: huMAP3_14338.1
Evidence: machine learning method evidence used in automatic assertion (ECO:0008004)

Complex: Predicted complex FGF10-ITIH2
Complex Portal accession: CPX-21470